Organism: Ascoidea rubescens DSM 1968. Proteins placed by automatic annotation (unreviewed entries).

Sub-pathway: L-ornithine and urea from L-arginine
Step 1 of 1: arginase (EC 3.5.3.1). Genes: ASCRUDRAFT_79980 (A0A1D2VLI7)
  L-arginine + H2O = urea + L-ornithine [RHEA:20569]

Pathway: urea cycle (nitrogen metabolism) in Ascoidea rubescens DSM 1968.
